One subsystem of EMBL GEMs Aliterella atlantica CENA595, a genome-scale metabolic model of Aliterella atlantica CENA595: 5 reactions and 2 genes.
The model file names no subsystems; reactions are grouped by the subsystem or pathway that their identifiers have in BiGG, VMH, KEGG or MetaCyc, so a group may be only a fragment of its pathway.

1. Fatty acid  CoA ligase  hexadecanoate, EC 6.2.1.3
   ATP + Coenzyme A + Hexadecanoate (n-C16:0) → AMP + Palmitoyl-CoA (n-C16:0CoA) + Diphosphate  (cytosol)
   Genes: WP_045053559.1 or WP_045054785.1

2. Fatty acid  CoA ligase  hexadecenoate
   ATP + Coenzyme A + Hexadecenoate (n-C16:1) → AMP + Hexadecenoyl-CoA (n-C16:1CoA) + Diphosphate  (cytosol)
   Genes: WP_045054785.1

3. Fatty acid  CoA ligase  octadecanoate, EC 6.2.1.3
   ATP + Coenzyme A + Octadecanoate (n-C18:0) → AMP + Diphosphate + Stearoyl-CoA (n-C18:0CoA)  (cytosol)
   Genes: WP_045054785.1

4. Fatty acid  CoA ligase  octadecenoate
   ATP + Coenzyme A + Octadecenoate (n-C18:1) → AMP + Octadecenoyl-CoA (n-C18:1CoA) + Diphosphate  (cytosol)
   Genes: WP_045054785.1

5. Fatty-acid--CoA ligase (octanoate), EC 6.2.1.3
   ATP + Coenzyme A + Octanoate (n-C8:0) → AMP + Octanoyl-CoA (n-C8:0CoA) + Diphosphate  (cytosol)
   Genes: WP_045054785.1

Subsystem: Fatty acid activation